Chlorocyclohexane and chlorobenzene degradation - Vagococcus penaei
KEGG pathway vpi00361
Organism: Vagococcus penaei (Prokaryotes > Bacteria > Bacilli > Vagococcus)
Genes are placed on KEGG's reference pathway by orthology. The organism may not use every step.
Class: Metabolism > Xenobiotics biodegradation and metabolism

Reactions
  Chloroacetic acid => Glycolate. Chloroacetic acid + H2O <=> Glycolate + Hydrochloric acid (R05287, EC 3.8.1.2). Catalysed by 2-haloacid dehalogenase: BW732_04345.
  4-Chlorocatechol => 5-Chloro-2-hydroxymuconic semialdehyde. 4-Chlorocatechol + Oxygen <=> 5-Chloro-2-hydroxymuconic semialdehyde (R05406, EC 1.13.11.2). Catalysed by catechol 2,3-dioxygenase: BW732_09100, BW732_05715.
